Pathway: Taurine and hypotaurine metabolism - Glutamicibacter creatinolyticus
KEGG pathway gcr00430
Organism: Glutamicibacter creatinolyticus (Prokaryotes > Bacteria > Actinomycetota > Glutamicibacter)
Genes are placed on KEGG's reference pathway by orthology. The organism may not use every step.
Class: Metabolism > Metabolism of other amino acids

[Reactions]
2-Oxoglutarate + Taurine => L-Glutamate + Sulfoacetaldehyde. Taurine + 2-Oxoglutarate <=> Sulfoacetaldehyde + L-Glutamate (R01684, EC 2.6.1.55). Catalysed by taurine---2-oxoglutarate transaminase: GcLGCM259_2319.
Sulfoacetaldehyde => Acetyl phosphate + Sulfite. Sulfoacetaldehyde + Orthophosphate <=> Acetyl phosphate + Sulfite (R05651, EC 2.3.3.15). Catalysed by sulfoacetaldehyde acetyltransferase: xsc (GcLGCM259_0297).
L-Glutamate => 2-Oxoglutarate. L-Glutamate + NAD+ + H2O <=> 2-Oxoglutarate + Ammonia + NADH + H+ (R00243, EC 1.4.1.2). Catalysed by glutamate dehydrogenase: gdh (GcLGCM259_1859).
Taurine => 5-L-Glutamyl-taurine. (5-L-Glutamyl)-peptide + Taurine <=> Peptide + 5-L-Glutamyl-taurine (R01687, EC 2.3.2.2). Catalysed by gamma-glutamyltranspeptidase / glutathione hydrolase: GcLGCM259_0229.
L-Alanine <=> Pyruvate. L-Alanine + NAD+ + H2O <=> Pyruvate + Ammonia + NADH + H+ (R00396, EC 1.4.1.1). Catalysed by alanine dehydrogenase: ald (GcLGCM259_0383).
